LPS lipid A biosynthesis in Vibrio algicola

Class: Bacterial outer membrane biogenesis. Proteins placed by automatic annotation (unreviewed entries).

Member: UDP-N-acetylglucosamine diphosphorylase (EC 2.7.7.23); glucosamine-1-phosphate N-acetyltransferase (EC 2.3.1.157). Genes: glmU (GFB47_11405, A0A5Q0TH03)
  N-acetyl-alpha-D-glucosamine 1-phosphate + UTP + H(+) = UDP-N-acetyl-alpha-D-glucosamine + diphosphate [RHEA:13509]
  alpha-D-glucosamine 1-phosphate + acetyl-CoA = N-acetyl-alpha-D-glucosamine 1-phosphate + CoA + H(+) [RHEA:13725]
Member: UDP-3-O-(3-hydroxymyristoyl)glucosamine N-acyltransferase (EC 2.3.1.191). Genes: lpxD (GFB47_02965, A0A5Q0TGN9)
  a UDP-3-O-[(3R)-3-hydroxyacyl]-alpha-D-glucosamine + a (3R)-hydroxyacyl-[ACP] = a UDP-2-N,3-O-bis[(3R)-3-hydroxyacyl]-alpha-D-glucosamine + holo-[ACP] + H(+) [RHEA:53836]
Member: lipid-A-disaccharide synthase (EC 2.4.1.182). Genes: lpxB (GFB47_02980, A0A5Q0TBD8)
  a lipid X + a UDP-2-N,3-O-bis[(3R)-3-hydroxyacyl]-alpha-D-glucosamine = a lipid A disaccharide + UDP + H(+) [RHEA:67828]
